MapMan bin: Protein biosynthesis > translation initiation > mRNA loading > mRNA unwinding factor (eIF4A)
Species: Solanum tuberosum
Database: MapMan bin assignment (PLAZA 5.0)
Identifier: 17.4.2.1
Parent bin: Protein biosynthesis > translation initiation > mRNA loading

Genes assigned to this bin (5):
- LOC102590803 (eukaryotic initiation factor 4A-8)
- LOC102594403 (eukaryotic initiation factor 4A-2-like)
- LOC102595069 (eukaryotic initiation factor 4A-2)
- LOC102595924 (eukaryotic initiation factor 4A-15)
- LOC102597872 (eukaryotic initiation factor 4A-2-like)
